DNA replication in Psychrobacter arcticus 273-4

Class: Genetic information processing. Proteins placed by automatic annotation (unreviewed entries).

Member: ribonucleoside-diphosphate reductase (EC 1.17.4.1). Genes: nrdA (Psyc_1263, Q4FS95)
  a 2'-deoxyribonucleoside 5'-diphosphate + [thioredoxin]-disulfide + H2O = a ribonucleoside 5'-diphosphate + [thioredoxin]-dithiol [RHEA:23252]
Other members. Genes: nrdB (Psyc_1268, Q4FS90)
